RNA polymerase - Acinetobacter ursingii
KEGG pathway aug03020
Organism: Acinetobacter ursingii (Prokaryotes > Bacteria > other Gammaproteobacteria > Acinetobacter)
Genes are placed on KEGG's reference pathway by orthology. The organism may not use every step.
Only part of this genome's gene assignments is listed here.
Class: Genetic Information Processing > Transcription

## Genes
URS_0565: DNA-directed RNA polymerase alpha subunit [K03040; EC 2.7.7.6]
URS_0710: DNA-directed RNA polymerase beta subunit [K03043; EC 2.7.7.6]
URS_0709: DNA-directed RNA polymerase alpha subunit [K03046; EC 2.7.7.6]
URS_0688: DNA-directed RNA polymerase alpha subunit [K03060; EC 2.7.7.6]
